EMBL GEMs Zymobacter palmae DSM 10491: Anaplerotic Reactions
Organism: Zymobacter palmae DSM 10491
4 reactions and 5 genes.
The model file names no subsystems; reactions are grouped by the subsystem or pathway that their identifiers have in BiGG, VMH, KEGG or MetaCyc, so a group may be only a fragment of its pathway.

- L-Malate + NAD+ -> CO2 + NADH + Pyruvate in the cytosol. Malic enzyme (NAD) (EC 1.1.1.39), encoded by WP_027705643.1.
- H2O + Diphosphate -> H+ + 2 Phosphate in the cytosol. Inorganic diphosphatase (EC 3.6.1.1), encoded by WP_027704740.1 or WP_027705769.1 or WP_027706288.1.
- H2O + Inorganic triphosphate -> H+ + Phosphate + Diphosphate in the cytosol. Inorganic triphosphatase (EC 3.6.1.25), encoded by WP_027704740.1 or WP_027706288.1.
- CO2 + H2O + Phosphoenolpyruvate -> H+ + Oxaloacetate + Phosphate in the cytosol. Phosphoenolpyruvate carboxylase (EC 4.1.1.31), encoded by WP_084261798.1.

Genes: WP_027705643.1, WP_027704740.1, WP_027705769.1, WP_027706288.1, WP_084261798.1